Organism: Flavobacterium haoranii. Proteins placed by automatic annotation (unreviewed entries).

Sub-pathway: (S)-malate from isocitrate
Step 2 of 2: malate synthase (EC 2.3.3.9). Genes: SAMN05444337_2224 (A0A1M6K9K9)
  glyoxylate + acetyl-CoA + H2O = (S)-malate + CoA + H(+) [RHEA:18181]

Pathway: glyoxylate cycle (carbohydrate metabolism) in Flavobacterium haoranii.
